Pathway: Biotin metabolism - Streptomyces reticuli
KEGG pathway srw00780
Organism: Streptomyces reticuli (Prokaryotes > Bacteria > Actinomycetota > Streptomyces)
The steps and any description are KEGG's general ones. This genome's genes are matched to them by orthology.
Class: Metabolism > Metabolism of cofactors and vitamins

Biotin biosynthesis, pimeloyl-ACP/CoA => biotin (module M00123, complete in this genome)
1) Pimeloyl-[acyl-carrier protein] => 8-Amino-7-oxononanoate. Pimeloyl-[acyl-carrier protein] + L-Alanine <=> 8-Amino-7-oxononanoate + Acyl-carrier protein + CO2 (R10124, EC 2.3.1.47). Catalysed by 8-amino-7-oxononanoate synthase: bioF1 (TUE45_01633).
2) New starting compound: Pimeloyl-CoA => 8-Amino-7-oxononanoate. Pimeloyl-CoA + L-Alanine <=> 8-Amino-7-oxononanoate + CoA + CO2 (R03210, EC 2.3.1.47). Catalysed by 8-amino-7-oxononanoate synthase: bioF1.
3) 8-Amino-7-oxononanoate => 7,8-Diaminononanoate. S-Adenosyl-L-methionine + 8-Amino-7-oxononanoate <=> S-Adenosyl-4-methylthio-2-oxobutanoate + 7,8-Diaminononanoate (R03231, EC 2.6.1.62). Catalysed by adenosylmethionine---8-amino-7-oxononanoate aminotransferase: bioA (TUE45_01635).
4) 7,8-Diaminononanoate => Dethiobiotin. ATP + 7,8-Diaminononanoate + CO2 <=> ADP + Orthophosphate + Dethiobiotin (R03182, EC 6.3.3.3). Catalysed by dethiobiotin synthetase: bioD (TUE45_01636).
5) Dethiobiotin => Biotin. Dethiobiotin + Sulfur donor + 2 S-Adenosyl-L-methionine + 2 e- + 2 H+ <=> Biotin + 2 L-Methionine + 2 5'-Deoxyadenosine (R01078, EC 2.8.1.6). Catalysed by biotin synthase: bioB (TUE45_01634).

Further reactions
- Malonyl-[acp] methyl ester => 3-Ketoglutaryl-[acp] methyl ester. Malonyl-[acp] methyl ester + Malonyl-[acyl-carrier protein] <=> 3-Ketoglutaryl-[acp] methyl ester + CO2 + Acyl-carrier protein (R10115, EC 2.3.1.179). Catalysed by 3-oxoacyl-[acyl-carrier-protein] synthase II: ppsA_1 (TUE45_01288), fabF_2 (TUE45_02975).
- 3-Ketoglutaryl-[acp] methyl ester => 3-Hydroxyglutaryl-[acp] methyl ester. 3-Ketoglutaryl-[acp] methyl ester + NADPH + H+ <=> 3-Hydroxyglutaryl-[acp] methyl ester + NADP+ (R10116, EC 1.1.1.100). Catalysed by 3-oxoacyl-[acyl-carrier protein] reductase: fabG_4 (TUE45_00492), bdcA_1 (TUE45_00671), fabG_8 (TUE45_01565), fabG_9 (TUE45_01667), novJ (TUE45_01736), fabG1 (TUE45_02289), fabG_11 (TUE45_02306), fabG_16 (TUE45_05089), fabG_18 (TUE45_06255), bdcA_2 (TUE45_06893).
- Glutaryl-[acp] methyl ester => 3-Ketopimeloyl-[acp] methyl ester. Glutaryl-[acp] methyl ester + Malonyl-[acyl-carrier protein] <=> 3-Ketopimeloyl-[acp] methyl ester + CO2 + Acyl-carrier protein (R10119, EC 2.3.1.179). Catalysed by 3-oxoacyl-[acyl-carrier-protein] synthase II: ppsA_1, fabF_2.
- 3-Ketopimeloyl-[acp] methyl ester => 3-Hydroxypimeloyl-[acp] methyl ester. 3-Ketopimeloyl-[acp] methyl ester + NADPH + H+ <=> 3-Hydroxypimeloyl-[acp] methyl ester + NADP+ (R10120, EC 1.1.1.100). Catalysed by 3-oxoacyl-[acyl-carrier protein] reductase: fabG_4, bdcA_1, fabG_8, fabG_9, novJ, fabG1, fabG_11, fabG_16, fabG_18, bdcA_2.
- 8-Amino-7-(carboxyamino)nonanoate => Dethiobiotin. 8-Amino-7-(carboxyamino)nonanoate + ATP <=> Dethiobiotin + ADP + Orthophosphate (R12934, EC 6.3.3.3). Catalysed by dethiobiotin synthetase: bioD.
- Biotin => Biotinyl-5'-AMP. ATP + Biotin <=> Diphosphate + Biotinyl-5'-AMP (R01074, EC 6.3.4.15). Catalysed by BirA family transcriptional regulator, biotin operon repressor / biotin---[acetyl-CoA-carboxylase] ligase: birA_3 (TUE45_05471).
- Biotinyl-5'-AMP => Holo-[carboxylase]. Biotinyl-5'-AMP + Apo-[carboxylase] <=> AMP + Holo-[carboxylase] (R05145, EC 6.3.4.15). Catalysed by BirA family transcriptional regulator, biotin operon repressor / biotin---[acetyl-CoA-carboxylase] ligase: birA_3.

Modules complete in this genome
- Biotin biosynthesis, pimeloyl-ACP/CoA => biotin (M00123)
